# Protein homeostasis > ubiquitin-proteasome system > ubiquitin-fold protein conjugation > UFM conjugation > UFM-ligase E3 protein

Organism: Hordeum vulgare
Source: MapMan bin assignment (PLAZA 5.0)

Genes assigned to this bin (2):
- Horvu_MOREX_1H01G048700
- Horvu_MOREX_1H01G048800

Identifier: 19.2.2.6.4
Parent bin: Protein homeostasis > ubiquitin-proteasome system > ubiquitin-fold protein conjugation > UFM conjugation
